One subsystem of Gut microbiome atlas model msp_0830, a genome-scale metabolic model of unclassified Rhodospirillaceae (metagenomic species pangenome msp_0830): 3 reactions.
The model file names no subsystems; reactions are grouped by the subsystem or pathway that their identifiers have in BiGG, VMH, KEGG or MetaCyc, so a group may be only a fragment of its pathway.

1. 7-methyl-3-oxo-6-octenoyl-CoA:acetyl-CoA C-acyltransferase, EC 2.3.1.16
   CoA + 7-Methyl-3-oxo-6-octenoyl-CoA -> Acetyl-CoA + 5-Methylhex-4-enoyl-CoA  (cytosol)

2. 3-hydroxy-5-methylhex-4-enoyl-CoA hydro-lyase, EC 4.2.1.17
   H2O + (2E)-5-Methylhexa-2,4-dienoyl-CoA -> 3-Hydroxy-5-methylhex-4-enoyl-CoA  (cytosol)

3. 3-methylcrotonyl-CoA:acetyl-CoA C-acyltransferase, EC 2.3.1.16
   CoA + 5-Methyl-3-oxo-4-hexenoyl-CoA -> Acetyl-CoA + Dimethylacryloyl-CoA  (cytosol)

Subsystem: Geraniol degradation